# Lipid metabolism > lipid degradation > sphingolipid degradation > ceramidase activities > neutral ceramidase (NCER)

Organism: Arabidopsis thaliana
Source: MapMan bin assignment (PLAZA 5.0)

Genes assigned to this bin (3):
- AT1G07380 (Neutral/alkaline non-lysosomal ceramidase)
- AT5G58980 (Neutral/alkaline non-lysosomal ceramidase)
- AT2G38010 (Neutral/alkaline non-lysosomal ceramidase)

Identifier: 5.7.5.2.1
Parent bin: Lipid metabolism > lipid degradation > sphingolipid degradation > ceramidase activities
